Inorganic Ion Transport and Metabolism in Ehrlichia minasensis UFMG EV
Subsystem of EMBL GEMs Ehrlichia minasensis UFMG EV, a genome-scale metabolic model of Ehrlichia minasensis UFMG EV. It holds 26 reactions and 10 genes.
The model file names no subsystems; reactions are grouped by the subsystem or pathway that their identifiers have in BiGG, VMH, KEGG or MetaCyc, so a group may be only a fragment of its pathway.

- Calcium [cytosol] + Sodium [periplasm] <=> Sodium [cytosol] + Calcium [periplasm]. Calcium / sodium antiporter (1:1), no gene assigned.
- H+ [cytosol] + 2 Chloride [periplasm] => 2 Chloride [cytosol] + H+ [periplasm]. Chloride transport out via proton antiport (2:1) (periplasm), no gene assigned.
- Cu2+ [periplasm] => Cu2+ [cytosol]. Copper transport in via permease (no H+), no gene assigned.
- ATP [cytosol] + H2O [cytosol] + Fe3+ [periplasm] => ADP [cytosol] + Fe3+ [cytosol] + H+ [cytosol] + Phosphate [cytosol]. Iron (III) transport via ABC system (periplasm to cytoplasm) (EC 3.6.3.30), encoded by WP_045170597.1 and WP_045170807.1 and WP_045170808.1.
- ATP [cytosol] + H2O [cytosol] + Fe-enterobactin [periplasm] => ADP [cytosol] + Fe-enterobactin [cytosol] + H+ [cytosol] + Phosphate [cytosol]. Fe-enterobactin transport via ABC system (periplasm) (EC 3.6.3.34), no gene assigned.
- FADH2 + 2 Fe-enterobactin => 2 Enterochelin + FAD + 2 Fe2+ + 2 H+ in the cytosol. Fe-enterobactin reduction (Fe(III)-unloading), no gene assigned.
- Enterochelin [periplasm] + H+ [periplasm] => H+ [cytosol] + Enterochelin [extracellular space]. Enterochelin transport (secretion periplasm), encoded by WP_045170884.1.
- Potassium [cytosol] + H+ [periplasm] => H+ [cytosol] + Potassium [periplasm]. Potassium transport out via proton antiport (periplasm), encoded by WP_045171054.1 or WP_045171077.1.
- Magnesium [periplasm] => Magnesium [cytosol]. Magnesium (+2) transport in via diffusion, no gene assigned.
- Sodium [cytosol] + H+ [periplasm] => H+ [cytosol] + Sodium [periplasm]. Sodium transport out via proton antiport (cytoplasm to periplasm), encoded by WP_045171077.1.
- Ammonium [periplasm] <=> Ammonium [cytosol]. Ammonia reversible transport (periplasm), spontaneous (no gene).
- Nickel [cytosol] + H+ [periplasm] => H+ [cytosol] + Nickel [periplasm]. Nickle (Ni+2) transport out via proton antiport (periplasm), encoded by WP_045171158.1.
- Nitrite [cytosol] + Nitrate [periplasm] => Nitrate [cytosol] + Nitrite [periplasm]. Nitrate transport in via nitrite antiport (periplasm), no gene assigned.
- H+ [periplasm] + Phosphate [periplasm] <=> H+ [cytosol] + Phosphate [cytosol]. Phosphate reversible transport via symport (periplasm), no gene assigned.
- ATP [cytosol] + H2O [cytosol] + Salmochelin-S4-Fe-III [periplasm] => ADP [cytosol] + H+ [cytosol] + Phosphate [cytosol] + Salmochelin-S4-Fe-III [cytosol]. Salmochelin S4 Fe III transport via ABC system periplasm, no gene assigned.
- FADH2 + 2 Salmochelin-S4-Fe-III => FAD + 2 Fe2+ + 2 H+ + 2 Salmochelin-S4 in the cytosol. Salmochelin S4 Fe III reduction Fe III unloading, no gene assigned.
- H+ [periplasm] + Salmochelin-S4 [periplasm] => H+ [cytosol] + Salmochelin-S4 [extracellular space]. Salmochelin S4 transport secretion periplasm, no gene assigned.
- H+ [periplasm] + Sulfate [periplasm] => H+ [cytosol] + Sulfate [cytosol]. Sulfate transport in via proton symport (periplasm to cytoplasm), no gene assigned.
- Cadmium [cytosol] + H+ [periplasm] => H+ [cytosol] + Cadmium [periplasm]. Cadmium (Cd+2) transport out via proton antiport (periplasm), encoded by WP_045171158.1.
- Cadmium [periplasm] => Cadmium [cytosol]. Cadmium (+2) transport in via permease (no H+), no gene assigned.
- Co2+ [cytosol] + H+ [periplasm] => H+ [cytosol] + Co2+ [periplasm]. Cobalt (Co+2) transport out via proton antiport (periplasm), encoded by WP_045171158.1.
- Co2+ [periplasm] => Co2+ [cytosol]. Cobalt transport in via permease (no H+), no gene assigned.
- Mn2+ [cytosol] + H+ [periplasm] => H+ [cytosol] + Mn2+ [periplasm]. Manganese (Mn+2) transport out via proton antiport (periplasm), encoded by WP_045171158.1.
- Mn2+ [periplasm] => Mn2+ [cytosol]. Manganese transport in via permease (no H+), no gene assigned.
- Zinc [cytosol] + H+ [periplasm] => H+ [cytosol] + Zinc [periplasm]. Zinc (Zn+2) transport out via proton antiport (periplasm), encoded by WP_045171158.1.
- ATP [cytosol] + H2O [cytosol] + Zinc [periplasm] => ADP [cytosol] + H+ [cytosol] + Phosphate [cytosol] + Zinc [cytosol]. Zinc (Zn+2) transport via ABC system (periplasm) (EC 3.6.3.5), encoded by WP_045170600.1 and WP_045170601.1 and WP_045171415.1.

Genes: WP_045171158.1, WP_045170597.1, WP_045170807.1, WP_045170808.1, WP_045170884.1, WP_045171054.1, WP_045171077.1, WP_045170600.1, WP_045170601.1, WP_045171415.1